Alpha-ribazole biosynthesis in Mycobacterium attenuatum

Class: Nucleoside biosynthesis. Proteins placed by automatic annotation (unreviewed entries).

Sub-pathway: alpha-ribazole from 5,6-dimethylbenzimidazole
Step 1 of 2: nicotinate-nucleotide--dimethylbenzimidazole phosphoribosyltransferase (EC 2.4.2.21). Genes: cobT (LAUMK136_03293, A0A498Q3W4)
  5,6-dimethylbenzimidazole + nicotinate beta-D-ribonucleotide = alpha-ribazole 5'-phosphate + nicotinate + H(+) [RHEA:11196]
